Taurine and hypotaurine metabolism in Rathayibacter sp. Leaf296
Subsystem of Rathayibacter_sp__Leaf296_SEED_model (roschlec/phdproject), a genome-scale metabolic model of Rathayibacter sp. Leaf296. It holds 4 reactions and 5 genes.
The model file names no subsystems; reactions are grouped by the subsystem or pathway that their identifiers have in BiGG, VMH, KEGG or MetaCyc, so a group may be only a fragment of its pathway.

1. ATP:acetate phosphotransferase (rxn00225_c0), EC 2.7.2.1, 2.7.2.15
   ATP + Acetate ⇌ ADP + Acetylphosphate  (cytosol_0)
   Genes: fig|1736327.6.peg.3217

2. acetyl CoA phosphate acetyltransferase (rxn00173_c0), EC 2.3.1.8
   Phosphate + Acetyl-CoA ⇌ CoA + Acetylphosphate  (cytosol_0)
   Genes: fig|1736327.6.peg.3218

3. acetyl phosphate sulfite S acetyltransferase acyl phosphate hydrolysing 2 oxoethyl forming (rxn03923_c0), EC 2.3.3.15
   Phosphate + Sulfoacetaldehyde ⇌ Sulfite + Acetylphosphate  (cytosol_0)
   Genes: fig|1736327.6.peg.1590

4. L-arginine:taurine amidinotransferase (rxn14301_c0), EC 2.1.4.1
   L-Arginine + Taurine ⇌ Ornithine + Taurocyamine  (cytosol_0)
   Genes: fig|1736327.6.peg.473 or fig|1736327.6.peg.1765